A KEGG organism pathway
Organism: Klebsiella ornithinolytica S12 (Prokaryotes > Bacteria > Enterobacteria > Klebsiella)
Projected from a reference pathway through KEGG orthologs, so not all of it need apply to this organism.

## Reaction sequence 1
1. L-Methionine => S-Adenosyl-L-methionine. Orthophosphate + Diphosphate + S-Adenosyl-L-methionine <=> ATP + L-Methionine + H2O (R00177, EC 2.5.1.6). Catalysed by S-adenosylmethionine synthetase: TE10_23785.
2. S-Adenosyl-L-methionine => S-Adenosyl-L-homocysteine. S-Adenosyl-L-methionine + DNA cytosine <=> S-Adenosyl-L-homocysteine + 5-Methylcytosine in DNA (R04858, EC 2.1.1.37). Catalysed by DNA (cytosine-5)-methyltransferase 1: TE10_16520, TE10_18680.
3. S-Adenosyl-L-homocysteine => L-Homocysteine. S-Adenosyl-L-homocysteine + H2O <=> Adenosine + L-Homocysteine (R00192, EC 3.13.2.1). Catalysed by adenosylhomocysteinase: TE10_19055.
4. L-Serine + L-Homocysteine => L-Cystathionine. L-Serine + L-Homocysteine <=> L-Cystathionine + H2O (R01290, EC 4.2.1.22). Catalysed by cystathionine beta-synthase: TE10_24010.

## Reaction sequence 2 (genes listed for only part of it)
1. Tetrahydrofolate <=> 5,10-Methylenetetrahydrofolate. 5,10-Methylenetetrahydrofolate + Glycine + H2O <=> Tetrahydrofolate + L-Serine (R00945, EC 2.1.2.1). Catalysed by glycine hydroxymethyltransferase: TE10_21235.
2. 5,10-Methylenetetrahydrofolate <=> 5,10-Methenyltetrahydrofolate. 5,10-Methylenetetrahydrofolate + NADP+ <=> 5,10-Methenyltetrahydrofolate + NADPH (R01220, EC 1.5.1.5). Catalysed by methylenetetrahydrofolate dehydrogenase (NADP+) / methenyltetrahydrofolate cyclohydrolase: TE10_08180.
3. 5,10-Methenyltetrahydrofolate <=> 10-Formyltetrahydrofolate. 5,10-Methenyltetrahydrofolate + H2O <=> 10-Formyltetrahydrofolate + H+ (R01655, EC 3.5.4.9). Catalysed by methylenetetrahydrofolate dehydrogenase (NADP+) / methenyltetrahydrofolate cyclohydrolase: TE10_08180.
4. 10-Formyltetrahydrofolate <=> Tetrahydrofolate. Reaction R00943. No gene is listed for this step.

## Further reactions
* L-Cystathionine => L-Cysteine. L-Cystathionine + H2O <=> L-Cysteine + Ammonia + 2-Oxobutanoate (R01001, EC 4.4.1.1). Catalysed by cystathionine gamma-lyase: TE10_24015.
* 5-Methyltetrahydrofolate <=> Tetrahydrofolate. 5-Methyltetrahydrofolate + L-Homocysteine <=> Tetrahydrofolate + L-Methionine (R00946, EC 2.1.1.13). Catalysed by 5-methyltetrahydrofolate--homocysteine methyltransferase: metH (TE10_03605).
* Tetrahydrofolate <=> 5,10-Methylenetetrahydrofolate. [Protein]-S8-aminomethyldihydrolipoyllysine + Tetrahydrofolate <=> Dihydrolipoylprotein + 5,10-Methylenetetrahydrofolate + Ammonia (R04125, EC 2.1.2.10). Catalysed by glycine cleavage system T protein (aminomethyltransferase): gcvT (TE10_23605).
* 5,10-Methylenetetrahydrofolate <=> Dihydrofolate. dUMP + 5,10-Methylenetetrahydrofolate <=> Dihydrofolate + dTMP (R02101, EC 2.1.1.45). Catalysed by thymidylate synthase: TE10_22880.
* Dihydrofolate <=> Tetrahydrofolate. Tetrahydrofolate + NAD+ <=> Dihydrofolate + NADH + H+ (R00936, EC 1.5.1.3). Catalysed by dihydrofolate reductase: folA (TE10_06005); dihydromonapterin reductase / dihydrofolate reductase: TE10_15960.
* Dihydrofolate <=> Tetrahydrofolate. Tetrahydrofolate + NADP+ <=> Dihydrofolate + NADPH + H+ (R00939, EC 1.5.1.3). Catalysed by dihydrofolate reductase: folA; dihydromonapterin reductase / dihydrofolate reductase: TE10_15960.
* 5,10-Methylenetetrahydrofolate => 5-Methyltetrahydrofolate. 5-Methyltetrahydrofolate + NAD+ <=> 5,10-Methylenetetrahydrofolate + NADH + H+ (R07168, EC 1.5.1.54). Catalysed by methylenetetrahydrofolate reductase (NADH): metF (TE10_02830).
* 5,10-Methenyltetrahydrofolate => Folinic acid. Folinic acid <=> 5,10-Methenyltetrahydrofolate + H2O (R02300, EC 2.1.2.10). Catalysed by glycine cleavage system T protein (aminomethyltransferase): gcvT.
* Folinic acid => 5,10-Methenyltetrahydrofolate. ATP + Folinic acid + H+ <=> ADP + Orthophosphate + 5,10-Methenyltetrahydrofolate (R02301, EC 6.3.3.2). Catalysed by 5-formyltetrahydrofolate cyclo-ligase: TE10_23635.
* 5,10-Methenyltetrahydrofolate => Tetrahydrofolate. 5'-Phosphoribosylglycinamide + 5,10-Methenyltetrahydrofolate + H2O <=> 5'-Phosphoribosyl-N-formylglycinamide + Tetrahydrofolate (R04326, EC 2.1.2.2). Catalysed by phosphoribosylglycinamide formyltransferase 1: purN (TE10_20985).
* 10-Formyltetrahydrofolate => Tetrahydrofolate. 10-Formyltetrahydrofolate + H2O <=> Formate + Tetrahydrofolate (R00944, EC 3.5.1.10). Catalysed by formyltetrahydrofolate deformylase: TE10_17510.
* 10-Formyltetrahydrofolate <=> Tetrahydrofolate. 10-Formyltetrahydrofolate + 5'-Phosphoribosylglycinamide <=> Tetrahydrofolate + 5'-Phosphoribosyl-N-formylglycinamide (R04325, EC 2.1.2.2). Catalysed by phosphoribosylglycinamide formyltransferase 1: purN.
* 10-Formyltetrahydrofolate <=> Tetrahydrofolate. 10-Formyltetrahydrofolate + 1-(5'-Phosphoribosyl)-5-amino-4-imidazolecarboxamide <=> Tetrahydrofolate + 1-(5'-Phosphoribosyl)-5-formamido-4-imidazolecarboxamide (R04560, EC 2.1.2.3). Catalysed by phosphoribosylaminoimidazolecarboxamide formyltransferase / IMP cyclohydrolase: purH (TE10_03545).
* L-Homocysteine => L-Methionine. S-Methyl-L-methionine + L-Homocysteine <=> 2 L-Methionine (R11063, EC 2.1.1.10). Catalysed by homocysteine S-methyltransferase: TE10_07305.
* Folate => Tetrahydrofolate. Tetrahydrofolate + 2 NAD+ <=> Folate + 2 NADH + 2 H+ (R00937, EC 1.5.1.3). Catalysed by dihydrofolate reductase: folA.
* Folate => Tetrahydrofolate. Tetrahydrofolate + 2 NADP+ <=> Folate + 2 NADPH + 2 H+ (R00940, EC 1.5.1.3). Catalysed by dihydrofolate reductase: folA.
* Folate <=> Dihydrofolate. Dihydrofolate + NAD+ <=> Folate + NADH + H+ (R02235, EC 1.5.1.3). Catalysed by dihydrofolate reductase: folA.
* Folate <=> Dihydrofolate. Dihydrofolate + NADP+ <=> Folate + NADPH + H+ (R02236, EC 1.5.1.3). Catalysed by dihydrofolate reductase: folA.

## Other genes on the map
* TE10_23595: glycine dehydrogenase [K00281; EC 1.4.4.2]
* TE10_06350: dihydrolipoamide dehydrogenase [K00382; EC 1.8.1.4]
* TE10_14415: dihydrolipoamide dehydrogenase [K00382; EC 1.8.1.4]
* TE10_23600: glycine cleavage system protein H [K02437]

## Compounds on the reference map, across all species
Tetrahydrofolate; 5,10-Methylenetetrahydrofolate; 10-Formyltetrahydrofolate; Dihydrofolate; 5-Methyltetrahydrofolate; 5,10-Methenyltetrahydrofolate; Folate; 5-Formiminotetrahydrofolate; Folinic acid

This pathway is One carbon pool by folate - Klebsiella ornithinolytica S12.
KEGG pathway ron00670
Class: Metabolism > Metabolism of cofactors and vitamins

## Modules complete in this genome
* Tetrahydrofolate biosynthesis, GTP => THF (M00126)
* Methionine degradation (M00035)
* Cysteine biosynthesis, homocysteine + serine => cysteine (M00338)
* Glycine cleavage system (M00621)

## Related pathways
* Folate biosynthesis
